MapMan bin: Cell cycle organisation > DNA replication > preinitiation > MCM replicative DNA helicase complex > component MCM6
Species: Panicum hallii
Database: MapMan bin assignment (PLAZA 5.0)
Identifier: 13.2.1.2.5
Parent bin: Cell cycle organisation > DNA replication > preinitiation > MCM replicative DNA helicase complex

Genes assigned to this bin (1):
- Pahal.3G071200
